Organism: Virgibacillus chiguensis. Proteins placed by automatic annotation (unreviewed entries).

Sub-pathway: 5-aminolevulinate from L-glutamyl-tRNA(Glu)
Step 1 of 2: glutamyl-tRNA reductase (EC 1.2.1.70). Genes: hemA (SAMN05421807_101427, A0A1M5MA50)
  (S)-4-amino-5-oxopentanoate + tRNA(Glu) + NADP(+) = L-glutamyl-tRNA(Glu) + NADPH + H(+) [RHEA:12344]
Step 2 of 2: glutamate-1-semialdehyde 2,1-aminomutase (EC 5.4.3.8). Genes: hemL (SAMN05421807_101422, A0A1M5M9G3), hemL (SAMN05421807_11499, A0A1M5W390)
  (S)-4-amino-5-oxopentanoate = 5-aminolevulinate [RHEA:14265]

Sub-pathway: coproporphyrinogen-III from 5-aminolevulinate
Step 1 of 4: porphobilinogen synthase (EC 4.2.1.24). Genes: SAMN05421807_101423 (A0A1M5M9R3)
  2 5-aminolevulinate = porphobilinogen + 2 H2O + H(+) [RHEA:24064]
Step 3 of 4: uroporphyrinogen-III synthase (EC 4.2.1.75). Genes: SAMN05421807_101424 (A0A1M5M9W1)
  hydroxymethylbilane = uroporphyrinogen III + H2O [RHEA:18965]
Step 4 of 4: uroporphyrinogen decarboxylase (EC 4.1.1.37). Genes: hemE (SAMN05421807_103217, A0A1M5PW24)
  uroporphyrinogen III + 4 H(+) = coproporphyrinogen III + 4 CO2 [RHEA:19865]

Pathway: protoporphyrin-IX biosynthesis (porphyrin-containing compound metabolism) in Virgibacillus chiguensis.
